Multi-process regulation > phosphatidylinositol and inositol phosphate system > phosphatidylinositol 3,5-bisphosphate signalling > phosphoinositide signalling effector (ROF)
Manihot esculenta, MapMan bin assignment (MapMan store resource 540)

Identifier: 27.6.3.5
Parent bin: Multi-process regulation > phosphatidylinositol and inositol phosphate system > phosphatidylinositol 3,5-bisphosphate signalling

Genes assigned to this bin (2):
- LOC110614698 (peptidyl-prolyl cis-trans isomerase FKBP62)
- LOC110628515 (peptidyl-prolyl cis-trans isomerase FKBP62)
